Organism: Sitta europaea. Proteins placed by automatic annotation (unreviewed entries).

Sub-pathway: UMP from uridine
Step 1 of 1: uridine/cytidine kinase (EC 2.7.1.48). Genes: Uckl1_0 (SITEUR_R08235, A0A7L1VLG6), Uck1 (SITEUR_R07617, A0A7L1VME3)
  uridine + ATP = UMP + ADP + H(+) [RHEA:16825]
  cytidine + ATP = CMP + ADP + H(+) [RHEA:24674]
Step 1 of 1: uridine/cytidine kinase (EC 2.7.1.48). Genes: Uck2 (SITEUR_R08002, A0A7L1URT7), Uckl1_1 (SITEUR_R04516, A0A7L1VMJ3)
  cytidine + ATP = CMP + ADP + H(+) [RHEA:24674]
  uridine + ATP = UMP + ADP + H(+) [RHEA:16825]

Sub-pathway: uracil from uridine (phosphorylase route)
Step 1 of 1: uridine phosphorylase (EC 2.4.2.3); pyrimidine-nucleoside phosphorylase (EC 2.4.2.2). Genes: Upp1 (SITEUR_R04408, A0A7L1VCT2), Upp2 (SITEUR_R03714, A0A7L1VH99)
  uridine + phosphate = alpha-D-ribose 1-phosphate + uracil [RHEA:24388]

Pathway: UMP biosynthesis via salvage pathway (pyrimidine metabolism) in Sitta europaea.
